DNA replication - Phytohabitans flavus
KEGG pathway pfla03030
Organism: Phytohabitans flavus (Prokaryotes > Bacteria > Actinomycetota > Phytohabitans)
Projected from a reference pathway through KEGG orthologs, so not all of it need apply to this organism.
Class: Genetic Information Processing > Replication and repair

[Genes]
  dnaQ (Pflav_053220): DNA polymerase III subunit epsilon [K02342; EC 2.7.7.7]
  Pflav_003240: hypothetical protein [K02337; EC 2.7.7.7]
  Pflav_003260: hypothetical protein [K02337; EC 2.7.7.7]
  Pflav_090470: hypothetical protein [K02337; EC 2.7.7.7]
  Pflav_068260: hypothetical protein [K02343; EC 2.7.7.7]
  holB (Pflav_075170): DNA polymerase III subunit delta' [K02341; EC 2.7.7.7]
  holA (Pflav_057870): hypothetical protein [K02340; EC 2.7.7.7]
  dnaN (Pflav_069920): DNA polymerase III subunit beta [K02338; EC 2.7.7.7]
  Pflav_070350: hypothetical protein [K02314; EC 5.6.2.3]
  Pflav_070360: hypothetical protein [K02314; EC 5.6.2.3]
  dnaG (Pflav_056270): DNA primase [K02316; EC 2.7.7.101]
  ssb (Pflav_070300): single-stranded DNA-binding protein [K03111]
  Pflav_083480: hypothetical protein [K03111]
  rnhA (Pflav_059570): ribonuclease H [K03469; EC 3.1.26.4]
  Pflav_054220: bifunctional RNase H/acid phosphatase [K22316; EC 3.1.26.4, 3.1.3.73]
  Pflav_086310: hypothetical protein [K03470; EC 3.1.26.4]
  Pflav_005160: DNA polymerase (POL I) [K02335; EC 2.7.7.7]
  ligA2 (Pflav_039130): DNA ligase 2 [K01972; EC 6.5.1.2]
  ligA (Pflav_084820): DNA ligase [K01972; EC 6.5.1.2]
